One subsystem of EMBL GEMs Marmoricola aequoreus NRRL B 24464, a genome-scale metabolic model of Marmoricola aequoreus NRRL B 24464: 3 reactions and 2 genes.
The model file names no subsystems; reactions are grouped by the subsystem or pathway that their identifiers have in BiGG, VMH, KEGG or MetaCyc, so a group may be only a fragment of its pathway.

1. DCTP deaminase, EC 3.5.4.13
   CTP + H+ + H2O -> Ammonium + UTP  (cytosol)
   Genes: WP_030483846.1

2. ITP:cytidine 5'-phosphotransferase, EC 2.7.1.48
   Cytidine + ITP -> CMP + H+ + IDP  (cytosol)
   Genes: WP_030482516.1

3. Uridine kinase (ITP:Uridine), EC 2.7.1.48
   ITP + Uridine -> H+ + IDP + UMP  (cytosol)
   Genes: WP_030482516.1

Genes: WP_030483846.1, WP_030482516.1

Subsystem: Pyrimidine metabolism